# Pentose phosphate pathway - Xanthomonas theicola
KEGG pathway xth00030
Organism: Xanthomonas theicola (Prokaryotes > Bacteria > other Gammaproteobacteria > Xanthomonas)
The steps and any description are KEGG's general ones. This genome's genes are matched to them by orthology.
Only part of this genome's gene assignments is listed here.
Class: Metabolism > Carbohydrate metabolism

[Pentose phosphate pathway (Pentose phosphate cycle) (module M00004, complete in this genome)]
(1) beta-D-Glucose 6-phosphate => D-Glucono-1,5-lactone 6-phosphate. beta-D-Glucose 6-phosphate + NADP+ <=> D-Glucono-1,5-lactone 6-phosphate + NADPH + H+ (R02736, EC 1.1.1.363, 1.1.1.49). Catalysed by glucose-6-phosphate 1-dehydrogenase: zwf (G4Q83_12890). Alternatively: beta-D-Glucose 6-phosphate + NAD+ <=> D-Glucono-1,5-lactone 6-phosphate + NADH + H+ (R10907, EC 1.1.1.363). Catalysed by glucose-6-phosphate 1-dehydrogenase: zwf.
(2) D-Glucono-1,5-lactone 6-phosphate => 6-Phospho-D-gluconate. D-Glucono-1,5-lactone 6-phosphate + H2O <=> 6-Phospho-D-gluconate (R02035, EC 3.1.1.31). Catalysed by 6-phosphogluconolactonase: G4Q83_12900.
(3) 6-Phospho-D-gluconate => D-Ribulose 5-phosphate. 6-Phospho-D-gluconate + NADP+ <=> D-Ribulose 5-phosphate + CO2 + NADPH + H+ (R01528, EC 1.1.1.44). Catalysed by 6-phosphogluconate dehydrogenase: gnd (G4Q83_17080). Alternatively: 6-Phospho-D-gluconate + NAD+ <=> D-Ribulose 5-phosphate + CO2 + NADH + H+ (R10221, EC 1.1.1.343). Catalysed by 6-phosphogluconate dehydrogenase: gnd.
(4) D-Ribulose 5-phosphate <=> D-Xylulose 5-phosphate (R01529, EC 5.1.3.1). Catalysed by ribulose-phosphate 3-epimerase: G4Q83_16910.
(5) From the product of step 3: D-Ribulose 5-phosphate <=> D-Ribose 5-phosphate. D-Ribose 5-phosphate <=> D-Ribulose 5-phosphate (R01056, EC 5.3.1.6). Catalysed by ribose 5-phosphate isomerase A: rpiA (G4Q83_03910).
(6) D-Ribose 5-phosphate + D-Xylulose 5-phosphate <=> Sedoheptulose 7-phosphate + D-Glyceraldehyde 3-phosphate. Sedoheptulose 7-phosphate + D-Glyceraldehyde 3-phosphate <=> D-Ribose 5-phosphate + D-Xylulose 5-phosphate (R01641, EC 2.2.1.1). Catalysed by transketolase: tkt (G4Q83_10905).
(7) Sedoheptulose 7-phosphate + D-Glyceraldehyde 3-phosphate <=> D-Erythrose 4-phosphate + D-Fructose 6-phosphate (R08575, EC 2.2.1.2). Catalysed by transaldolase: G4Q83_22045.
(8) D-Erythrose 4-phosphate + D-Xylulose 5-phosphate <=> D-Fructose 6-phosphate + D-Glyceraldehyde 3-phosphate. D-Fructose 6-phosphate + D-Glyceraldehyde 3-phosphate <=> D-Erythrose 4-phosphate + D-Xylulose 5-phosphate (R01067, EC 2.2.1.1). Catalysed by transketolase: tkt.
(9) D-Fructose 6-phosphate <=> alpha-D-Glucose 6-phosphate. alpha-D-Glucose 6-phosphate <=> D-Fructose 6-phosphate (R13199, EC 5.3.1.9). Catalysed by glucose-6-phosphate isomerase: pgi (G4Q83_08025).
(10) alpha-D-Glucose 6-phosphate <=> beta-D-Glucose 6-phosphate (R02739, EC 5.3.1.9). Catalysed by glucose-6-phosphate isomerase: pgi.

[Entner-Doudoroff pathway, glucose-6P => glyceraldehyde-3P + pyruvate (module M00008, complete in this genome)]
(1) beta-D-Glucose 6-phosphate => D-Glucono-1,5-lactone 6-phosphate. Reaction R02736 (zwf), as in step 1 of module M00004.
(2) D-Glucono-1,5-lactone 6-phosphate => 6-Phospho-D-gluconate. Reaction R02035 (G4Q83_12900), as in step 2 of module M00004.
(3) 6-Phospho-D-gluconate => 2-Dehydro-3-deoxy-6-phospho-D-gluconate. 6-Phospho-D-gluconate <=> 2-Dehydro-3-deoxy-6-phospho-D-gluconate + H2O (R02036, EC 4.2.1.12). Catalysed by phosphogluconate dehydratase: G4Q83_12905.
(4) 2-Dehydro-3-deoxy-6-phospho-D-gluconate <=> D-Glyceraldehyde 3-phosphate + Pyruvate (R05605, EC 4.1.2.14). Catalysed by 2-dehydro-3-deoxyphosphogluconate aldolase / (4S)-4-hydroxy-2-oxoglutarate aldolase: G4Q83_12910.

[Further reactions]
- D-Fructose 6-phosphate => D-Fructose 1,6-bisphosphate. ATP + D-Fructose 6-phosphate <=> ADP + D-Fructose 1,6-bisphosphate (R00756, EC 2.7.1.11). Catalysed by ATP-dependent phosphofructokinase / diphosphate-dependent phosphofructokinase: G4Q83_16055.
- D-Fructose 1,6-bisphosphate <=> D-Glyceraldehyde 3-phosphate. D-Fructose 1,6-bisphosphate <=> Glycerone phosphate + D-Glyceraldehyde 3-phosphate (R01068, EC 4.1.2.13). Catalysed by fructose-bisphosphate aldolase, class I: G4Q83_10825.
- D-Ribose 5-phosphate <=> 5-Phospho-alpha-D-ribose 1-diphosphate. ATP + D-Ribose 5-phosphate <=> AMP + 5-Phospho-alpha-D-ribose 1-diphosphate (R01049, EC 2.7.6.1). Catalysed by ribose-phosphate pyrophosphokinase: G4Q83_00100.
- D-Fructose 6-phosphate <=> D-Fructose 1,6-bisphosphate. Diphosphate + D-Fructose 6-phosphate <=> Orthophosphate + D-Fructose 1,6-bisphosphate (R00764, EC 2.7.1.90). Catalysed by ATP-dependent phosphofructokinase / diphosphate-dependent phosphofructokinase: G4Q83_16055.
- D-Fructose 1,6-bisphosphate => D-Fructose 6-phosphate. D-Fructose 1,6-bisphosphate + H2O <=> D-Fructose 6-phosphate + Orthophosphate (R00762, EC 3.1.3.11). Catalysed by fructose-1,6-bisphosphatase I: G4Q83_17170.
- alpha-D-Glucose 6-phosphate <=> beta-D-Fructose 6-phosphate (R02740, EC 5.3.1.9). Catalysed by glucose-6-phosphate isomerase: pgi.
- D-Gluconic acid => 6-Phospho-D-gluconate. ATP + D-Gluconic acid <=> ADP + 6-Phospho-D-gluconate (R01737, EC 2.7.1.12). Catalysed by gluconokinase: G4Q83_16600.
- D-Gluconic acid <=> 2-Keto-D-gluconic acid. D-Gluconic acid + NADP+ <=> 2-Keto-D-gluconic acid + NADPH + H+ (R01739, EC 1.1.1.215). Catalysed by glyoxylate/hydroxypyruvate/2-ketogluconate reductase: G4Q83_02020.
- D-Glucono-1,5-lactone => D-Gluconic acid. D-Glucono-1,5-lactone + H2O <=> D-Gluconic acid (R01519, EC 3.1.1.17). Catalysed by gluconolactonase: G4Q83_16530.
- D-Ribose <=> D-Ribose 5-phosphate. ATP + D-Ribose <=> ADP + D-Ribose 5-phosphate (R01051, EC 2.7.1.15). Catalysed by ribokinase: G4Q83_21800.
- alpha-D-Ribose 1-phosphate <=> D-Ribose 5-phosphate (R01057, EC 5.4.2.2). Catalysed by phosphomannomutase / phosphoglucomutase: G4Q83_14390, G4Q83_20705.
- Deoxyribose <=> 2-Deoxy-D-ribose 5-phosphate. 2-Deoxy-D-ribose 5-phosphate + ADP <=> Deoxyribose + ATP (R02750, EC 2.7.1.15). Catalysed by ribokinase: G4Q83_21800.

[Modules complete in this genome]
- Pentose phosphate pathway (Pentose phosphate cycle) (M00004)
- PRPP biosynthesis, ribose-5P => PRPP (M00005)
- Pentose phosphate pathway, oxidative phase, glucose-6P => ribulose-5P (M00006)
- Pentose phosphate pathway, non-oxidative phase, fructose-6P => ribose-5P (M00007)
- Entner-Doudoroff pathway, glucose-6P => glyceraldehyde-3P + pyruvate (M00008)
